Histidine metabolism in Polaromonas sp. JS666
Subsystem of KBase model GCF_000013865.1, a genome-scale metabolic model of Polaromonas sp. JS666. It holds 16 reactions and 30 genes.
The model file names no subsystems; reactions are grouped by the subsystem or pathway that their identifiers have in BiGG, VMH, KEGG or MetaCyc, so a group may be only a fragment of its pathway.

1. 5-Amino-2-oxopentanoate:2-oxoglutarate aminotransferase (rxn02320_c0), EC 2.6.1.9
   2-Oxoglutarate + L-histidinol-phosphate ⇌ L-Glutamate + imidazole acetol-phosphate  (cytosol)
   Genes: BPRO_RS03950 and BPRO_RS08445

2. N-Formyl-L-glutamate amidohydrolase (rxn00375_c0), EC 3.5.1.68
   H2O + N-Formyl-L-glutamate ⇌ L-Glutamate + Formate  (cytosol)
   Genes: BPRO_RS05760

3. 1-(5-phospho-D-ribosyl)-ATP:diphosphate phospho-alpha-D-ribosyl-transferase (rxn00789_c0), EC 2.4.2.17
   ATP + PRPP → PPi + H+ + Phosphoribosyl-ATP  (cytosol)
   Genes: BPRO_RS03940 or BPRO_RS12900

4. Phosphoribosyl-ATP pyrophosphohydrolase (rxn02834_c0), EC 3.6.1.31
   H2O + Phosphoribosyl-ATP → PPi + 2 H+ + Phosphoribosyl-AMP  (cytosol)
   Genes: BPRO_RS03980 and BPRO_RS03975

5. 1-(5-phospho-D-ribosyl)-AMP 1,6-hydrolase (rxn02835_c0), EC 3.5.4.19
   H2O + Phosphoribosyl-AMP ⇌ phosphoribosylformiminoaicar-phosphate  (cytosol)
   Genes: BPRO_RS03980 and BPRO_RS03975

6. N-(5'-Phospho-D-ribosylformimino)-5-amino-1- (5''-phospho-D-ribosyl)-4-imidazolecarboxamide ketol-isomerase (rxn03175_c0), EC 5.3.1.16
   H+ + phosphoribosylformiminoaicar-phosphate ⇌ phosphoribulosylformimino-AICAR-phosphate  (cytosol)
   Genes: BPRO_RS03965

7. Imidazole-glycerol-3-phosphate synthase (rxn03135_c0), EC 2.4.2.-, 4.1.3.-, 4.3.2.10
   L-Glutamine + phosphoribulosylformimino-AICAR-phosphate → L-Glutamate + 2 H+ + D-erythro-imidazol-glycerol-phosphate + AICAR  (cytosol)
   Genes: BPRO_RS03960 and BPRO_RS03970

8. D-erythro-1-(Imidazol-4-yl)glycerol 3-phosphate hydro-lyase (rxn02473_c0), EC 4.2.1.19
   D-erythro-imidazol-glycerol-phosphate → H2O + imidazole acetol-phosphate  (cytosol)
   Genes: BPRO_RS03955

9. L-Histidinol-phosphate phosphohydrolase (rxn02160_c0), EC 3.1.3.15
   H2O + L-histidinol-phosphate → Phosphate + L-Histidinol  (cytosol)
   Genes: BPRO_RS20980

10. L-Histidinol:NAD+ oxidoreductase (rxn02159_c0), EC 1.1.1.23
   NAD + L-Histidinol ⇌ NADH + H+ + L-Histidinal  (cytosol)
   Genes: BPRO_RS03945

11. L-Histidinal:NAD+ oxidoreductase (rxn00863_c0), EC 1.1.1.23
   H2O + NAD + L-Histidinal → NADH + 2 H+ + L-Histidine  (cytosol)
   Genes: BPRO_RS03945

12. L-histidine ammonia-lyase (urocanate-forming) (rxn00867_c0), EC 4.3.1.3
   L-Histidine → NH3 + Urocanate  (cytosol)
   Genes: BPRO_RS05155 and BPRO_RS26005 and BPRO_RS05730 and BPRO_RS05715

13. 4,5-Dihydro-4-oxo-5-imidazolepropanoate hydro-lyase (rxn02085_c0), EC 4.2.1.49
   H+ + 4-Imidazolone-5-propanoate ⇌ H2O + Urocanate  (cytosol)
   Genes: BPRO_RS05150 and BPRO_RS05750

14. 4-imidazolone-5-propanoate amidohydrolase (rxn01642_c0), EC 3.5.2.7
   H2O + H+ + 4-Imidazolone-5-propanoate → N-Formimino-L-glutamate  (cytosol)
   Genes: BPRO_RS05115

15. N-Formimino-L-glutamate iminohydrolase (rxn01640_c0), EC 3.5.3.13
   H2O + N-Formimino-L-glutamate ⇌ NH3 + N-Formyl-L-glutamate  (cytosol)
   Genes: BPRO_RS05110

16. Imidazole acetaldehyde:NAD+ oxidoreductase (rxn02853_c0), EC 1.2.1.3
   H2O + NAD + Imidazole acetaldehyde → NADH + 2 H+ + 4-Imidazoleacetate  (cytosol)
   Genes: BPRO_RS22865 and BPRO_RS11380 and BPRO_RS23510 and BPRO_RS18385 and BPRO_RS00275 and BPRO_RS12170 and BPRO_RS26530 and BPRO_RS22600 and BPRO_RS00460